Organism: Neptunomonas concharum JCM17730, genome GCF_008630635.1 (Gammaproteobacteria); 22 of 26 orthologous groups of one pathway present.

- AlaS, Alanyl-tRNA synthetase (COG0013; EC 6.1.1.7): F0U83_RS02925 (WP_138986695.1, 863 aa)
- ArgS, Arginyl-tRNA synthetase (COG0018; EC 6.1.1.19): F0U83_RS01710 (WP_138986228.1, 586 aa)
- AspS, Aspartyl-tRNA synthetase (COG0173; EC 6.1.1.12): F0U83_RS09800 (WP_138987698.1, 587 aa)
- CysS, Cysteinyl-tRNA synthetase (COG0215; EC 6.1.1.16): F0U83_RS09310 (WP_138988275.1, 464 aa)
- GatA, Asp-tRNAAsn/Glu-tRNAGln amidotransferase A subunit or related amidase (COG0154; EC 6.3.5.7): F0U83_RS12495 (WP_138986890.1, 483 aa), F0U83_RS15410 (WP_138988193.1, 520 aa)
- GatB, Asp-tRNAAsn/Glu-tRNAGln amidotransferase B subunit (COG0064): F0U83_RS12500 (WP_138986889.1, 483 aa)
- GatC, Asp-tRNAAsn/Glu-tRNAGln amidotransferase C subunit (COG0721): F0U83_RS12490 (WP_138986891.1, 95 aa)
- GlyS, Glycyl-tRNA synthetase beta subunit (COG0751; EC 6.1.1.14): F0U83_RS00075 (WP_138985929.1, 683 aa)
- GlyQ, Glycyl-tRNA synthetase alpha subunit (COG0752; EC 6.1.1.14): F0U83_RS00080 (WP_138985930.1, 321 aa)
- HisS, Histidyl-tRNA synthetase (COG0124; EC 6.1.1.21): F0U83_RS13520 (WP_138987769.1, 422 aa)
- IleS, Isoleucyl-tRNA synthetase (COG0060; EC 6.1.1.5): F0U83_RS15530 (WP_138988172.1, 943 aa)
- LeuS, Leucyl-tRNA synthetase (COG0495; EC 6.1.1.4): F0U83_RS02570 (WP_138986380.1, 864 aa)
- LysU, Lysyl-tRNA synthetase (class II) (COG1190; EC 6.1.1.6): F0U83_RS13725 (WP_138987808.1, 500 aa)
- MetG, Methionyl-tRNA synthetase (COG0143; EC 6.1.1.10): F0U83_RS11260 (WP_138987112.1, 674 aa)
- PheS, Phenylalanyl-tRNA synthetase alpha subunit (COG0016; EC 6.1.1.20): F0U83_RS11745 (WP_138987029.1, 327 aa)
- PheT, Phenylalanyl-tRNA synthetase beta subunit (COG0072; EC 6.1.1.20): F0U83_RS11740 (WP_138987030.1, 795 aa)
- ProS, Prolyl-tRNA synthetase (COG0442; EC 6.1.1.15): F0U83_RS07750 (WP_138987224.1, 571 aa)
- SerS, Seryl-tRNA synthetase (COG0172; EC 6.1.1.11): F0U83_RS07560 (WP_138987188.1, 424 aa)
- TrpS, Tryptophanyl-tRNA synthetase (COG0180; EC 6.1.1.2): F0U83_RS04700 (WP_138988767.1, 426 aa)
- TyrS, Tyrosyl-tRNA synthetase (COG0162; EC 6.1.1.1): F0U83_RS15065 (WP_138989097.1, 430 aa)
- ThrS, Threonyl-tRNA synthetase (COG0441; EC 6.1.1.3): F0U83_RS11765 (WP_138987025.1, 638 aa)
- ValS, Valyl-tRNA synthetase (COG0525; EC 6.1.1.9): F0U83_RS13800 (WP_138987823.1, 951 aa)
Not found in this genome: AsnS (COG0017), GRS1 (COG0423), LysS (COG1384), SepRS (COG2024)

Pathway or system: Aminoacyl-tRNA synthetases.
